beta-Alanine metabolism in Eikenella halliae
Subsystem of 1795832.3 (emmamglass/ProbioticsAndWomensHealth), a genome-scale metabolic model of Eikenella halliae. It holds 7 reactions and 8 genes.
The model file names no subsystems; reactions are grouped by the subsystem or pathway that their identifiers have in BiGG, VMH, KEGG or MetaCyc, so a group may be only a fragment of its pathway.
The model names genes by KEGG entries, such as dex:HWD60_13890. These are probably homologs, not this organism's own genes.

reaction | equation | compartment | EC | gene rule | PMID
rxn32064_c: 3-Hydroxypropionyl-CoA hydro-lyase | 3-Hydroxypropanoyl-CoA <=> Acrylyl-CoA + H2O | cytosol | 4.2.1.116, 4.2.1.17 | dex:HWD60_13890 or pstg:E8M01_31325 | -
rxn32155_c: Propanoyl-Coa:(Acceptor) 2,3-Oxidoreductase | Acrylyl-CoA + FADH2 => FAD + Propionyl-CoA | cytosol | 1.3.99.3 | nha:Nham_0782 | -
rxn23817_c: 3-Oxopropanoate:NAD+ oxidoreductase (decarboxylating, | 3-Oxopropanoate + NAD + CoA <=> NADH + CO2 + Acetyl-CoA | cytosol | 1.2.1.18, 1.2.1.27 | amq:AMETH_3894 | -
rxn37807_c: 3-Oxopropanoate:NADP+ oxidoreductase (decarboxylating, | NADP + CoA + 3-Oxopropanoate <=> NADPH + CO2 + Acetyl-CoA | cytosol | 1.2.1.18 | amq:AMETH_3894 | -
rxn31895_c: 3-aminopropanal:NAD+ oxidoreductase | 3-Aminopropanal + H2O + NAD <=> NADH + 2 H+ + beta-Alanine | cytosol | 1.2.1.-, 1.2.1.19, 1.2.1.3 | ecor:SAMEA4412678_1070 or sld:T261_0279 | -
rxn35352_c: Pantoate:Beta-Alanine Ligase (Amp-Forming) | beta-Alanine + Pantoate + ATP => PAN + PPi + AMP + 2 H+ | cytosol | 6.3.2.1 | ecor:SAMEA4412678_1947 | -
rxn00346_c: L-Aspartate 1-Carboxy-Lyase (Beta-Alanine-Forming) | L-Aspartate + H+ => beta-Alanine + CO2 | cytosol | 4.1.1.11, 4.1.1.15 | ecor:SAMEA4412678_1027 | -

Genes: ecor:SAMEA4412678_1947, dex:HWD60_13890, pstg:E8M01_31325, amq:AMETH_3894, ecor:SAMEA4412678_1070, sld:T261_0279, nha:Nham_0782, ecor:SAMEA4412678_1027